A KEGG organism pathway
Organism: Lysobacter gummosus (Prokaryotes > Bacteria > other Gammaproteobacteria > Lysobacter)
Projected from a reference pathway through KEGG orthologs, so not all of it need apply to this organism.

Reaction sequence 1
1. Hydroxyproline <=> cis-4-Hydroxy-D-proline (R03296, EC 5.1.1.8). Catalysed by 4-hydroxyproline epimerase: LG3211_4557.
2. cis-4-Hydroxy-D-proline => 1-Pyrroline-4-hydroxy-2-carboxylate. cis-4-Hydroxy-D-proline + Acceptor <=> 1-Pyrroline-4-hydroxy-2-carboxylate + Reduced acceptor (R11428, EC 1.5.99.-). Catalysed by D-hydroxyproline dehydrogenase subunit beta: LG3211_4556; D-hydroxyproline dehydrogenase subunit alpha: LG3211_4554; D-hydroxyproline dehydrogenase subunit gamma: LG3211_4555.
3. 1-Pyrroline-4-hydroxy-2-carboxylate => 2,5-Dioxopentanoate. 1-Pyrroline-4-hydroxy-2-carboxylate + H2O <=> 2,5-Dioxopentanoate + Ammonia (R02280, EC 3.5.4.22). Catalysed by 1-pyrroline-4-hydroxy-2-carboxylate deaminase: LG3211_4553.
4. 2,5-Dioxopentanoate => 2-Oxoglutarate. 2,5-Dioxopentanoate + NADP+ + H2O <=> 2-Oxoglutarate + NADPH + H+ (R00264, EC 1.2.1.26). Catalysed by 2,5-dioxopentanoate dehydrogenase: LG3211_4552.

Further reactions
L-Arginine <=> D-Arginine (R00567, EC 5.1.1.10). Catalysed by amino-acid racemase: LG3211_0069.
L-Alanine <=> D-Alanine (R00401, EC 5.1.1.1). Catalysed by alanine racemase: alr (LG3211_2632).
D-Alanine => D-Alanyl-D-alanine. ATP + 2 D-Alanine <=> ADP + Orthophosphate + D-Alanyl-D-alanine (R01150, EC 6.3.2.4). Catalysed by D-alanine-D-alanine ligase: ddlB (LG3211_4074).
L-Aspartate <=> D-Aspartate (R00491, EC 5.1.1.13). Catalysed by aspartate racemase: LG3211_1073.
L-Glutamine <=> D-Glutamine (R00579, EC 5.1.1.10). Catalysed by amino-acid racemase: LG3211_0069.
N-Acetyl-D-glutamate <=> N-Acetyl-L-glutamate (R13097, EC 5.1.1.25). Catalysed by L-Ala-D/L-Glu epimerase / N-acetyl-D-glutamate racemase: ykfB (LG3211_4546).
L-Serine <=> D-Serine (R00589, EC 5.1.1.10). Catalysed by amino-acid racemase: LG3211_0069.
L-Ornithine <=> D-Ornithine (R00672, EC 5.1.1.10). Catalysed by amino-acid racemase: LG3211_0069.
D-Phenylalanine => Phenylpyruvate. D-Phenylalanine + H2O + Quinone <=> Phenylpyruvate + Ammonia + Hydroquinone (R01374, EC 1.4.5.1). Catalysed by D-amino-acid dehydrogenase: LG3211_1492, LG3211_4610.
L-Cysteine <=> D-Cysteine (R00903, EC 5.1.1.10). Catalysed by amino-acid racemase: LG3211_0069.
LL-2,6-Diaminoheptanedioate <=> meso-2,6-Diaminoheptanedioate (R02735, EC 5.1.1.7). Catalysed by diaminopimelate epimerase: dapF (LG3211_4482).
meso-2,6-Diaminoheptanedioate => L-Lysine. meso-2,6-Diaminoheptanedioate <=> L-Lysine + CO2 (R00451, EC 4.1.1.20). Catalysed by bifunctional diaminopimelate decarboxylase / aspartate kinase: LG3211_3707.
L-Lysine <=> D-Lysine (R00460, EC 5.1.1.10). Catalysed by amino-acid racemase: LG3211_0069.

This pathway is D-Amino acid metabolism - Lysobacter gummosus.
KEGG pathway lgu00470
Class: Metabolism > Metabolism of other amino acids

Modules complete in this genome
Hydroxyproline degradation, trans-4-hydroxy-L-proline => 2-oxoglutarate (M00948)
